Organism: Actinomadura mexicana. Proteins placed by automatic annotation (unreviewed entries).

Sub-pathway: S-methyl-5-thio-alpha-D-ribose 1-phosphate from S-methyl-5'-thioadenosine (phosphorylase route)
Step 1 of 1: S-methyl-5'-thioadenosine phosphorylase (EC 2.4.2.28). Genes: mtnP (SAMN06265355_103161, A0A238WQE3)
  S-methyl-5'-thioadenosine + phosphate = 5-(methylsulfanyl)-alpha-D-ribose 1-phosphate + adenine [RHEA:11852]

Sub-pathway: L-methionine from S-methyl-5-thio-alpha-D-ribose 1-phosphate
Step 1 of 6: S-methyl-5-thioribose-1-phosphate isomerase (EC 5.3.1.23). Genes: mtnA (SAMN06265355_114125, A0A239DEB0)
  5-(methylsulfanyl)-alpha-D-ribose 1-phosphate = 5-(methylsulfanyl)-D-ribulose 1-phosphate [RHEA:19989]

Pathway: L-methionine biosynthesis via salvage pathway (amino-acid biosynthesis) in Actinomadura mexicana.
